L-kynurenine degradation in Gemmobacter aquatilis

Class: Amino-acid degradation. Proteins placed by automatic annotation (unreviewed entries).

Sub-pathway: L-alanine and anthranilate from L-kynurenine
Step 1 of 1: kynureninase (EC 3.7.1.3). Genes: kynU (SAMN04488103_105220, A0A1H8H167)
  3-hydroxy-L-kynurenine + H2O = 3-hydroxyanthranilate + L-alanine + H(+) [RHEA:25143]
  L-kynurenine + H2O = anthranilate + L-alanine + H(+) [RHEA:16813]
